Riboflavin biosynthesis in Methanosarcina barkeri MS

Class: Cofactor biosynthesis. Proteins placed by automatic annotation (unreviewed entries).

Sub-pathway: 2-hydroxy-3-oxobutyl phosphate from D-ribulose 5-phosphate
Step 1 of 1: 3,4-dihydroxy-2-butanone-4-phosphate synthase (EC 4.1.99.12). Genes: ribB (MSBRM_0442, A0A0E3QRK7)
  D-ribulose 5-phosphate = (2S)-2-hydroxy-3-oxobutyl phosphate + formate + H(+) [RHEA:18457]

Sub-pathway: riboflavin from 2-hydroxy-3-oxobutyl phosphate and 5-amino-6-(D-ribitylamino)uracil
Step 1 of 2: 6,7-dimethyl-8-ribityllumazine synthase (EC 2.5.1.78). Genes: ribH (MSBRM_2426, A0A0E3QXA9)
  (2S)-2-hydroxy-3-oxobutyl phosphate + 5-amino-6-(D-ribitylamino)uracil = 6,7-dimethyl-8-(1-D-ribityl)lumazine + phosphate + 2 H2O + H(+) [RHEA:26152]
Step 2 of 2: riboflavin synthase (EC 2.5.1.9). Genes: MSBRM_2427 (A0A0E3QX92)
  2 6,7-dimethyl-8-(1-D-ribityl)lumazine + H(+) = 5-amino-6-(D-ribitylamino)uracil + riboflavin [RHEA:20772]

Not placed at a step:
Member: 2,5-diamino-6-(ribosylamino)-4(3H)-pyrimidinone 5'-phosphate reductase (EC 1.1.1.302). Genes: MSBRM_3060 (A0A0E3QWY1)
  2,5-diamino-6-(1-D-ribitylamino)pyrimidin-4(3H)-one 5'-phosphate + NAD(+) = 2,5-diamino-6-(1-D-ribosylamino)pyrimidin-4(3H)-one 5'-phosphate + NADH + H(+) [RHEA:27274]
  2,5-diamino-6-(1-D-ribitylamino)pyrimidin-4(3H)-one 5'-phosphate + NADP(+) = 2,5-diamino-6-(1-D-ribosylamino)pyrimidin-4(3H)-one 5'-phosphate + NADPH + H(+) [RHEA:27278]
